Pyridoxal 5'-phosphate biosynthesis in Mycolicibacterium vulneris

Class: Cofactor biosynthesis. Proteins placed by automatic annotation (unreviewed entries).

Member: pyridoxal 5'-phosphate synthase (glutamine hydrolyzing) (EC 4.3.3.6). Genes: pdxS (B8W69_14720, A0A1X2L0B9)
  aldehydo-D-ribose 5-phosphate + D-glyceraldehyde 3-phosphate + L-glutamine = pyridoxal 5'-phosphate + L-glutamate + phosphate + 3 H2O + H(+) [RHEA:31507]
Member: pyridoxal 5'-phosphate synthase (glutamine hydrolyzing) (EC 4.3.3.6); glutaminase (EC 3.5.1.2). Genes: pdxT (B8W69_14730, A0A1X2L0B5)
  aldehydo-D-ribose 5-phosphate + D-glyceraldehyde 3-phosphate + L-glutamine = pyridoxal 5'-phosphate + L-glutamate + phosphate + 3 H2O + H(+) [RHEA:31507]
  L-glutamine + H2O = L-glutamate + NH4(+) [RHEA:15889]
